One subsystem of AGORA2 Clostridiales incertae sedis nov ERR2221388, a genome-scale metabolic model of Clostridiales incertae sedis nov ERR2221388, version 2.01: 10 reactions and 9 genes.

reaction | equation | compartment | EC | gene rule | PMID
Glutamine-Fructose-6-Phosphate Transaminase | D-Fructose 6-phosphate + L-glutamine => D-Glucosamine 6-phosphate + L-glutamate | cytosol | 2.6.1.16 | Clostridiales_incertae_sedis_nov_ERR2221388.RAST.CDS.1227 | -
UDP-N-Acetylglucosamine Diphosphorylase | N-Acetyl-D-glucosamine 1-phosphate + proton + UTP => Diphosphate + UDP-N-acetyl-alpha-D-glucosamine(2-) | cytosol | 2.7.7.23 | Clostridiales_incertae_sedis_nov_ERR2221388.RAST.CDS.3438 and Clostridiales_incertae_sedis_nov_ERR2221388.RAST.CDS.3438 | -
UDP-N-acetylglucosamine 2-epimerase | UDP-N-acetyl-alpha-D-glucosamine(2-) <=> UDP-N-acetyl-D-mannosamine | cytosol | 5.1.3.14 | Clostridiales_incertae_sedis_nov_ERR2221388.RAST.CDS.798 | -
beta-1,4-N-acetylmannosaminyltransferase | UDP-N-acetyl-D-mannosamine + Undecaprenyl diphospho N-acetyl-glucosamine <=> N-Acetyl-beta-D-mannosaminyl-1,4-N-acetyl-D- glucosaminyldiphosphoundecaprenol + proton + UDP | cytosol | 2.4.1.187 | Clostridiales_incertae_sedis_nov_ERR2221388.RAST.CDS.790 | -
UDP-N-acetyl-D-mannosamine oxidoreductase | Water + 2 Nicotinamide adenine dinucleotide + UDP-N-acetyl-D-mannosamine => 3 proton + 2 Nicotinamide adenine dinucleotide - reduced + UDP-N-acetyl-D-mannosaminouronate | cytosol | 1.1.1.336 | Clostridiales_incertae_sedis_nov_ERR2221388.RAST.CDS.791 | -
UDP-N-acetyl-D-glucosamine 2-epimerase (Hydrolysis) | Water + UDP-N-acetyl-alpha-D-glucosamine(2-) <=> N-acetyl-D-mannosamine + proton + UDP | cytosol | 3.2.1.183, 5.1.3.14, 5.1.3.7 | Clostridiales_incertae_sedis_nov_ERR2221388.RAST.CDS.798 | -
N-acetylneuraminate synthase | N-acetyl-D-mannosamine + Water + Phosphoenolpyruvate => N-acetylneuraminate + hydrogenphosphate | cytosol | 2.5.1.56, 4.1.3.19 | Clostridiales_incertae_sedis_nov_ERR2221388.RAST.CDS.4324 | -
UDP-N-Acetylglucosamine 4-Epimerase | UDP-N-acetyl-alpha-D-glucosamine(2-) <=> UDP-N-acetyl-D-galactosamine(2-) | cytosol | 5.1.3.7 | - | -
UDP-N-acetylglucosamine acyltransferase | (R)-3-Hydroxytetradecanoyl-[acyl-carrier protein] + UDP-N-acetyl-alpha-D-glucosamine(2-) <=> acyl carrier protein + UDP-3-O-(3-hydroxytetradecanoyl)-N-acetylglucosamine | cytosol | 2.3.1.129 | Clostridiales_incertae_sedis_nov_ERR2221388.RAST.CDS.2794 | -
UDP-N-acetylglucosamine 1-carboxyvinyltransferase (EC 2.5.1.7) | Phosphoenolpyruvate + UDP-N-acetyl-alpha-D-glucosamine(2-) <=> hydrogenphosphate + UDP-N-acetyl-3-O-(1-carboxyvinyl)-D-glucosamine | cytosol | 2.5.1.7 | Clostridiales_incertae_sedis_nov_ERR2221388.RAST.CDS.2574 or Clostridiales_incertae_sedis_nov_ERR2221388.RAST.CDS.669 | -

Subsystem: Aminosugar metabolism